Streptomycin biosynthesis in unclassified Ruminococcaceae (metagenomic species pangenome msp_0664)
Subsystem of Gut microbiome atlas model msp_0664, a genome-scale metabolic model of unclassified Ruminococcaceae (metagenomic species pangenome msp_0664). It holds 4 reactions.
The model file names no subsystems; reactions are grouped by the subsystem or pathway that their identifiers have in BiGG, VMH, KEGG or MetaCyc, so a group may be only a fragment of its pathway.

1. ATP:D-glucose 6-phosphotransferase, EC 2.7.1.1, 2.7.1.2
   ATP + D-Glucose => ADP + D-glucose-6-phosphate  (cytosol)

2. myo-Inositol:NAD+ 2-oxidoreductase, EC 1.1.1.18
   NADH + H+ + 2-Inosose => NAD + L-Inositol  (cytosol)

3. 1D-myo-Inositol 3-phosphate phosphahydrolase, EC 3.1.3.25
   H2O + Inositol 3-phosphate => Phosphate + H+ + L-Inositol  (cytosol)

4. dTTP:alpha-D-glucose-1-phosphate thymidylyltransferase, EC 2.7.7.24, 2.7.7.33
   Glucose-1-phosphate + TTP <=> PPi + dTDPglucose  (cytosol)